Organism: Streptomyces hawaiiensis. Proteins placed by automatic annotation (unreviewed entries).

Other members. Genes: CEB94_15265 (A0A6G5RDJ3), CEB94_19800 (A0A6G5RFC9), CEB94_30365 (A0A6G5RS51)

Pathway: mycobactin biosynthesis (siderophore biosynthesis) in Streptomyces hawaiiensis.
